# Cytoskeleton organisation > microtubular network > microtubule dynamics > microtubule (MT) plus-end-tracking

Organism: Manihot esculenta
Source: MapMan bin assignment (MapMan store resource 540)

Cytoskeleton organisation > microtubular network > microtubule dynamics > microtubule (MT) plus-end-tracking > MT plus-end-tracking protein (EB1) (4):
LOC110600251 LOC110629884 LOC110617685 LOC110627938

Cytoskeleton organisation > microtubular network > microtubule dynamics > microtubule (MT) plus-end-tracking > MT plus-end-tracking protein (GPT) (3):
- LOC110621050 (uncharacterized LOC110621050)
- LOC110622377 (mucin-17)
- LOC110624109 (uncharacterized LOC110624109)

Cytoskeleton organisation > microtubular network > microtubule dynamics > microtubule (MT) plus-end-tracking > MT plus-end-tracking protein (SPR1) (9):
LOC110600436, LOC110608655, LOC110610122, LOC110614241, LOC110616506, LOC110618152, LOC110619055, LOC110629920, LOC110630175

Identifier: 20.1.5.1
Parent bin: Cytoskeleton organisation > microtubular network > microtubule dynamics
Child terms with annotated genes: Cytoskeleton organisation > microtubular network > microtubule dynamics > microtubule (MT) plus-end-tracking > MT plus-end-tracking protein (EB1) (4); Cytoskeleton organisation > microtubular network > microtubule dynamics > microtubule (MT) plus-end-tracking > MT plus-end-tracking protein (GPT) (3); Cytoskeleton organisation > microtubular network > microtubule dynamics > microtubule (MT) plus-end-tracking > MT plus-end-tracking protein (SPR1) (9)
